# Protein biosynthesis > ribosome biogenesis > small ribosomal subunit (SSU) > SSU proteome > component RPS19

Organism: Setaria viridis
Source: MapMan bin assignment (PLAZA 5.0)

Genes assigned to this bin (2):
- LOC117843585 (small ribosomal subunit protein eS19)
- LOC117839999 (small ribosomal subunit protein eS19)

Identifier: 17.1.3.1.21
Parent bin: Protein biosynthesis > ribosome biogenesis > small ribosomal subunit (SSU) > SSU proteome
